Organism: Candidatus Endolissoclinum faulkneri L2, genome GCF_000319385.1 (Alphaproteobacteria); 33 of 33 orthologous groups of one pathway present.

- RplA, Ribosomal protein L1 (COG0081): A1OE_RS00775 (WP_044283188.1, 232 aa)
- RplB, Ribosomal protein L2 (COG0090): A1OE_RS00715 (WP_015087933.1, 274 aa)
- RplC, Ribosomal protein L3 (COG0087): A1OE_RS00730 (WP_015087936.1, 229 aa)
- RplD, Ribosomal protein L4 (COG0088): A1OE_RS00725 (WP_015087935.1, 206 aa)
- RplE, Ribosomal protein L5 (COG0094): A1OE_RS00670 (WP_015087924.1, 179 aa)
- RplF, Ribosomal protein L6P/L9E (COG0097): A1OE_RS00655 (WP_015087921.1, 177 aa)
- RplI, Ribosomal protein L9 (COG0359): A1OE_RS01050 (WP_015088040.1, 162 aa)
- RplJ, Ribosomal protein L10 (COG0244): A1OE_RS00770 (WP_015087944.1, 170 aa)
- RplK, Ribosomal protein L11 (COG0080): A1OE_RS00780 (WP_044283189.1, 142 aa)
- RplL, Ribosomal protein L7/L12 (COG0222): A1OE_RS00765 (WP_044283187.1, 125 aa)
- RplM, Ribosomal protein L13 (COG0102): A1OE_RS01825 (WP_044283230.1, 157 aa)
- RplN, Ribosomal protein L14 (COG0093): A1OE_RS00680 (WP_015087926.1, 122 aa)
- RplO, Ribosomal protein L15 (COG0200): A1OE_RS00635 (WP_052312397.1, 162 aa)
- RplP, Ribosomal protein L16/L10AE (COG0197): A1OE_RS00695 (WP_015087929.1, 137 aa)
- RplQ, Ribosomal protein L17 (COG0203): A1OE_RS00605 (WP_044283179.1, 131 aa)
- RplR, Ribosomal protein L18 (COG0256): A1OE_RS00650 (WP_044283181.1, 120 aa)
- RplS, Ribosomal protein L19 (COG0335): A1OE_RS01165 (WP_015088088.1, 160 aa)
- RplT, Ribosomal protein L20 (COG0292): A1OE_RS03330 (WP_015088916.1, 124 aa)
- RplU, Ribosomal protein L21 (COG0261): A1OE_RS02900 (WP_015088716.1, 105 aa)
- RplV, Ribosomal protein L22 (COG0091): A1OE_RS00705 (WP_015087931.1, 129 aa)
- RplW, Ribosomal protein L23 (COG0089): A1OE_RS00720 (WP_015087934.1, 109 aa)
- RplX, Ribosomal protein L24 (COG0198): A1OE_RS00675 (WP_044283182.1, 109 aa)
- RplY, Ribosomal protein L25 (general stress protein Ctc) (COG1825): A1OE_RS00120 (WP_044283162.1, 205 aa)
- RpmA, Ribosomal protein L27 (COG0211): A1OE_RS02895 (WP_015088715.1, 84 aa)
- RpmB, Ribosomal protein L28 (COG0227): A1OE_RS01570 (WP_015088251.1, 97 aa)
- RpmC, Ribosomal protein L29 (COG0255): A1OE_RS00690 (WP_015087928.1, 70 aa)
- RpmD, Ribosomal protein L30/L7E (COG1841): A1OE_RS00640 (WP_015087918.1, 63 aa)
- RpmE, Ribosomal protein L31 (COG0254): A1OE_RS01190 (WP_044283207.1, 72 aa)
- RpmF, Ribosomal protein L32 (COG0333): A1OE_RS03625 (WP_015089050.1, 64 aa)
- RpmG, Ribosomal protein L33 (COG0267): A1OE_RS03890 (WP_015089138.1, 55 aa)
- RpmH, Ribosomal protein L34 (COG0230): A1OE_RS01210 (WP_015088102.1, 44 aa)
- RpmI, Ribosomal protein L35 (COG0291): A1OE_RS03325 (WP_015088915.1, 65 aa)
- RpmJ, Ribosomal protein L36 (COG0257): A1OE_RS04195 (WP_081581159.1, 41 aa)

Pathway or system: Ribosome 50S subunit.
